Starch and sucrose metabolism in Arthrobacter woluwensis DSM 10495
Subsystem of EMBL GEMs Arthrobacter woluwensis DSM 10495, a genome-scale metabolic model of Arthrobacter woluwensis DSM 10495. It holds 3 reactions and 3 genes.
The model file names no subsystems; reactions are grouped by the subsystem or pathway that their identifiers have in BiGG, VMH, KEGG or MetaCyc, so a group may be only a fragment of its pathway.

- H2O + Cellobiose -> 2 D-Glucose in the cytosol. Beta-glucosidase (EC 3.2.1.74), encoded by WP_074784403.1.
- H2O + Maltose -> 2 D-Glucose in the cytosol. Alpha glucosidase (EC 3.2.1.20), encoded by WP_066210780.1.
- Maltose + Phosphate -> D-Glucose + Beta D Glucose 1 phosphate in the cytosol. Maltose phosphorylase (EC 2.4.1.8), encoded by WP_074784205.1.